(S)-lactate fermentation to propanoate, acetate and hydrogen in Chlorella ohadii
Subsystem of Chlorella Ohadii GEM (fayazsoleymani/c_ohadii_GEM), a genome-scale metabolic model of Chlorella ohadii. It holds 6 reactions and 10 genes.

reaction | equation | compartment | EC | gene rule | PMID
PYRUVATE-CARBOXYLASE-RXN: pyruvate carboxylase | ATP + hydrogencarbonate + pyruvate → ADP + oxaloacetate + H+ + phosphate | mitochondrion | 6.4.1.1 | KAI7839092.1 or KAI7839093.1 | -
MALATE-DEH-RXN: malate dehydrogenase;malate dehydrogenase (NAD-linked);malate dehydrogenase (NAD) | oxaloacetate + H+ + NADH → (S)-malate + NAD+ | mitochondrion | 1.1.1.37 | KAI7836927.1 or KAI7845195.1 or (KAI7836254.1 and KAI7845353.1) | -
PYRUVFORMLY-RXN: pyruvate formate lyase;pyruvate formate-lyase | acetyl-CoA + formate → CoA + pyruvate | cytoplasm | 2.3.1.54 | KAI7843502.1 | -
FUMHYDR-RXN: fumarase;fumarase B;fumarate hydratase;fumarase C;fumarase A | H2O + fumarate → (S)-malate | mitochondrion | 4.2.1.2 | KAI7836418.1 | -
METHYLMALONYL-COA-EPIM-RXN: methylmalonyl-CoA epimerase;DL-methylmalonyl-CoA racemase;methylmalonyl CoA epimerase | L-methylmalonyl-CoA → (S)-methylmalonyl-CoA | mitochondrion | 5.1.99.1 | KAI7838542.1 | - Closed in the default model.
METHYLMALONYL-COA-MUT-RXN: methylmalonyl-CoA mutase | L-methylmalonyl-CoA → succinyl-CoA | mitochondrion | 5.4.99.2 | KAI7837599.1 | - Closed in the default model.